# Solute transport > carrier-mediated transport > TOC superfamily > transport protein (NiCoT)

Organism: Brachypodium distachyon
Source: MapMan bin assignment (PLAZA 5.0)

Genes assigned to this bin (2):
- LOC100843501 (uncharacterized LOC100843501)
- LOC100839056 (uncharacterized LOC100839056)

Identifier: 24.2.6.3
Parent bin: Solute transport > carrier-mediated transport > TOC superfamily
